Organism: Alkalicella caledoniensis. Proteins placed by automatic annotation (unreviewed entries).

Sub-pathway: (S)-dihydroorotate from bicarbonate
Step 1 of 3: carbamoyl-phosphate synthase (glutamine-hydrolyzing) (EC 6.3.5.5); glutaminase (EC 3.5.1.2). Genes: carA (HYG86_16575, A0A7G9WC58)
  hydrogencarbonate + L-glutamine + 2 ATP + H2O = carbamoyl phosphate + L-glutamate + 2 ADP + phosphate + 2 H(+) [RHEA:18633]
  L-glutamine + H2O = L-glutamate + NH4(+) [RHEA:15889]
Step 2 of 3: aspartate carbamoyltransferase (EC 2.1.3.2). Genes: pyrB (HYG86_16560, A0A7G9WC55)
  carbamoyl phosphate + L-aspartate = N-carbamoyl-L-aspartate + phosphate + H(+) [RHEA:20013]
Step 3 of 3: dihydroorotase (EC 3.5.2.3). Genes: pyrC (HYG86_16565, A0A7G9WC56)
  (S)-dihydroorotate + H2O = N-carbamoyl-L-aspartate + H(+) [RHEA:24296]

Sub-pathway: orotate from (S)-dihydroorotate (NAD(+) route)
Step 1 of 1: dihydroorotate dehydrogenase (NAD(+)) (EC 1.3.1.14). Genes: pyrD (HYG86_16590, A0A7G9WC61)
  (S)-dihydroorotate + NAD(+) = orotate + NADH + H(+) [RHEA:13513]
  (S)-dihydroorotate + A = orotate + AH2 [RHEA:18073]

Sub-pathway: UMP from orotate
Step 1 of 2: orotate phosphoribosyltransferase (EC 2.4.2.10). Genes: pyrE (HYG86_16595, A0A7G9WDH8)
  orotidine 5'-phosphate + diphosphate = orotate + 5-phospho-alpha-D-ribose 1-diphosphate [RHEA:10380]
Step 2 of 2: orotidine-5'-phosphate decarboxylase (EC 4.1.1.23). Genes: pyrF (HYG86_16570, A0A7G9WC57)
  orotidine 5'-phosphate + H(+) = UMP + CO2 [RHEA:11596]

Not placed at a step:
Other members. Genes: HYG86_16550 (A0A7G9WC53)

Pathway: UMP biosynthesis via de novo pathway (pyrimidine metabolism) in Alkalicella caledoniensis.
